Chlorocyclohexane and chlorobenzene degradation - Rummeliibacillus stabekisii
KEGG pathway rst00361
Organism: Rummeliibacillus stabekisii (Prokaryotes > Bacteria > Bacilli > Rummeliibacillus)
The steps and any description are KEGG's general ones. This genome's genes are matched to them by orthology.
Only part of this genome's gene assignments is listed here.
Class: Metabolism > Xenobiotics biodegradation and metabolism

Reactions
* Chloroacetic acid => Glycolate. Chloroacetic acid + H2O <=> Glycolate + Hydrochloric acid (R05287, EC 3.8.1.2). Catalysed by 2-haloacid dehalogenase: ATY39_12030.
* 4-Chlorocatechol => 5-Chloro-2-hydroxymuconic semialdehyde. 4-Chlorocatechol + Oxygen <=> 5-Chloro-2-hydroxymuconic semialdehyde (R05406, EC 1.13.11.2). Catalysed by catechol 2,3-dioxygenase: ATY39_13315.
